L-valine biosynthesis in Heliomicrobium modesticaldum Ice1

Class: Amino-acid biosynthesis. Proteins placed by automatic annotation (unreviewed entries).

Sub-pathway: L-valine from pyruvate
Step 1 of 4: acetolactate synthase (EC 2.2.1.6). Genes: ilvN (HM1_1512, B0TCQ8), ilvB (HM1_1514, B0TCR0), ilvB (HM1_1979, B0TFV7), ilvN (HM1_1980, B0TFV8)
  2 pyruvate + H(+) = (2S)-2-acetolactate + CO2 [RHEA:25249]
Step 3 of 4: dihydroxy-acid dehydratase (EC 4.2.1.9). Genes: ilvD (HM1_1511, B0TCQ7)
  (2R)-2,3-dihydroxy-3-methylbutanoate = 3-methyl-2-oxobutanoate + H2O [RHEA:24809]
  (2R,3R)-2,3-dihydroxy-3-methylpentanoate = (S)-3-methyl-2-oxopentanoate + H2O [RHEA:27694]
Step 4 of 4: branched-chain-amino-acid transaminase (EC 2.6.1.42). Genes: ilvE (HM1_2487, B0TAI6)
  L-leucine + 2-oxoglutarate = 4-methyl-2-oxopentanoate + L-glutamate [RHEA:18321]
  L-valine + 2-oxoglutarate = 3-methyl-2-oxobutanoate + L-glutamate [RHEA:24813]
  L-isoleucine + 2-oxoglutarate = (S)-3-methyl-2-oxopentanoate + L-glutamate [RHEA:24801]
Step 4 of 4: branched-chain-amino-acid transaminase (EC 2.6.1.42). Genes: ilvE (HM1_1510, B0TCQ6)
  L-isoleucine + 2-oxoglutarate = (S)-3-methyl-2-oxopentanoate + L-glutamate [RHEA:24801]
  L-valine + 2-oxoglutarate = 3-methyl-2-oxobutanoate + L-glutamate [RHEA:24813]
  L-leucine + 2-oxoglutarate = 4-methyl-2-oxopentanoate + L-glutamate [RHEA:18321]
